Peptidoglycan biosynthesis - Sandaracinobacteroides saxicola
KEGG pathway sand00550
Organism: Sandaracinobacteroides saxicola (Prokaryotes > Bacteria > Alphaproteobacteria > Sandaracinobacteroides)
Genes are placed on KEGG's reference pathway by orthology. The organism may not use every step.
Class: Metabolism > Glycan biosynthesis and metabolism

Peptidoglycan is a macromolecule made of long aminosugar strands cross-linked by short peptides. It forms the cell wall in bacteria surrounding the cytoplasmic membrane. The glycan strands are typically comprised of repeating N-acetylglucosamine (GlcNAc) and N-acetylmuramic acid (MurNAc) disaccharides. Each MurNAc is linked to a peptide of three to five amino acid residues. Disaccharide subunits are first assembled on the cytoplasmic side of the bacterial membrane on a polyisoprenoid anchor (lipid I and II). Polymerization of disaccharide subunits by transglycosylases and cross-linking of glycan strands by transpeptidases occur on the other side of the membrane. Bacterial cell wall biosynthesis inhibitors form a major class of antibiotics.

## Reactions
  UDP-N-acetyl-alpha-D-glucosamine => UDP-N-acetyl-3-(1-carboxyvinyl)-D-glucosamine. Phosphoenolpyruvate + UDP-N-acetyl-alpha-D-glucosamine <=> UDP-N-acetyl-3-(1-carboxyvinyl)-D-glucosamine + Orthophosphate (R00660, EC 2.5.1.7). Catalysed by UDP-N-acetylglucosamine 1-carboxyvinyltransferase: murA (H3309_02870).
  UDP-N-acetyl-3-(1-carboxyvinyl)-D-glucosamine => UDP-N-acetylmuramate. UDP-N-acetylmuramate + NAD+ <=> UDP-N-acetyl-3-(1-carboxyvinyl)-D-glucosamine + NADH + H+ (R03191, EC 1.3.1.98). Catalysed by UDP-N-acetylmuramate dehydrogenase: murB (H3309_13620).
  UDP-N-acetylmuramate => UDP-N-acetylmuramoyl-L-alanine. ATP + UDP-N-acetylmuramate + L-Alanine <=> ADP + Orthophosphate + UDP-N-acetylmuramoyl-L-alanine (R03193, EC 6.3.2.8). Catalysed by UDP-N-acetylmuramate--alanine ligase: H3309_13625.
  UDP-N-acetylmuramoyl-L-alanine => UDP-N-acetylmuramoyl-L-alanyl-D-glutamate. ATP + UDP-N-acetylmuramoyl-L-alanine + D-Glutamate <=> ADP + Orthophosphate + UDP-N-acetylmuramoyl-L-alanyl-D-glutamate (R02783, EC 6.3.2.9). Catalysed by UDP-N-acetylmuramoylalanine--D-glutamate ligase: murD (H3309_13640).
  UDP-N-acetylmuramoyl-L-alanyl-gamma-D-glutamyl-L-lysine + D-Alanyl-D-alanine => UDPMurNAc(oyl-L-Ala-D-gamma-Glu-L-Lys-D-Ala-D-Ala). ATP + UDP-N-acetylmuramoyl-L-alanyl-gamma-D-glutamyl-L-lysine + D-Alanyl-D-alanine <=> ADP + Orthophosphate + UDPMurNAc(oyl-L-Ala-D-gamma-Glu-L-Lys-D-Ala-D-Ala) (R04573, EC 6.3.2.10). Catalysed by UDP-N-acetylmuramoyl-tripeptide--D-alanyl-D-alanine ligase: murF (H3309_13650).
  UDPMurNAc(oyl-L-Ala-D-gamma-Glu-L-Lys-D-Ala-D-Ala) + di-trans,poly-cis-Undecaprenyl phosphate => MurAc(oyl-L-Ala-D-gamma-Glu-L-Lys-D-Ala-D-Ala)-diphospho-undecaprenol. UDPMurNAc(oyl-L-Ala-D-gamma-Glu-L-Lys-D-Ala-D-Ala) + di-trans,poly-cis-Undecaprenyl phosphate <=> UMP + MurAc(oyl-L-Ala-D-gamma-Glu-L-Lys-D-Ala-D-Ala)-diphospho-undecaprenol (R05629, EC 2.7.8.13). Catalysed by phospho-N-acetylmuramoyl-pentapeptide-transferase: H3309_13645.
  MurAc(oyl-L-Ala-D-gamma-Glu-L-Lys-D-Ala-D-Ala)-diphospho-undecaprenol => Undecaprenyl-diphospho-N-acetylmuramoyl-(N-acetylglucosamine)-L-alanyl-gamma-D-glutamyl-L-lysyl-D-alanyl-D-alanine. MurAc(oyl-L-Ala-D-gamma-Glu-L-Lys-D-Ala-D-Ala)-diphospho-undecaprenol + UDP-N-acetyl-alpha-D-glucosamine <=> Undecaprenyl-diphospho-N-acetylmuramoyl-(N-acetylglucosamine)-L-alanyl-gamma-D-glutamyl-L-lysyl-D-alanyl-D-alanine + UDP (R05662, EC 2.4.1.227). Catalysed by UDP-N-acetylglucosamine--N-acetylmuramyl-(pentapeptide) pyrophosphoryl-undecaprenol N-acetylglucosamine transferase: murG (H3309_13630).
  UDP-N-acetylmuramoyl-L-alanyl-D-glutamate => UDP-N-acetylmuramoyl-L-alanyl-gamma-D-glutamyl-meso-2,6-diaminopimelate. ATP + UDP-N-acetylmuramoyl-L-alanyl-D-glutamate + meso-2,6-Diaminoheptanedioate <=> ADP + Orthophosphate + UDP-N-acetylmuramoyl-L-alanyl-gamma-D-glutamyl-meso-2,6-diaminopimelate (R02788, EC 6.3.2.13). Catalysed by UDP-N-acetylmuramoyl-L-alanyl-D-glutamate--2,6-diaminopimelate ligase: H3309_13655.
  UDP-N-acetylmuramoyl-L-alanyl-gamma-D-glutamyl-meso-2,6-diaminopimelate + D-Alanyl-D-alanine => UDP-N-acetylmuramoyl-L-alanyl-D-glutamyl-6-carboxy-L-lysyl-D-alanyl-D-alanine. ATP + UDP-N-acetylmuramoyl-L-alanyl-gamma-D-glutamyl-meso-2,6-diaminopimelate + D-Alanyl-D-alanine <=> ADP + Orthophosphate + UDP-N-acetylmuramoyl-L-alanyl-D-glutamyl-6-carboxy-L-lysyl-D-alanyl-D-alanine (R04617, EC 6.3.2.10). Catalysed by UDP-N-acetylmuramoyl-tripeptide--D-alanyl-D-alanine ligase: murF.
  UDP-N-acetylmuramoyl-L-alanyl-D-glutamyl-6-carboxy-L-lysyl-D-alanyl-D-alanine + di-trans,poly-cis-Undecaprenyl phosphate => Undecaprenyl-diphospho-N-acetylmuramoyl-L-alanyl-D-glutamyl-meso-2,6-diaminopimeloyl-D-alanyl-D-alanine. UDP-N-acetylmuramoyl-L-alanyl-D-glutamyl-6-carboxy-L-lysyl-D-alanyl-D-alanine + di-trans,poly-cis-Undecaprenyl phosphate <=> UMP + Undecaprenyl-diphospho-N-acetylmuramoyl-L-alanyl-D-glutamyl-meso-2,6-diaminopimeloyl-D-alanyl-D-alanine (R05630, EC 2.7.8.13). Catalysed by phospho-N-acetylmuramoyl-pentapeptide-transferase: H3309_13645.
  Undecaprenyl-diphospho-N-acetylmuramoyl-L-alanyl-D-glutamyl-meso-2,6-diaminopimeloyl-D-alanyl-D-alanine => Undecaprenyl-diphospho-N-acetylmuramoyl-(N-acetylglucosamine)-L-alanyl-D-glutamyl-meso-2,6-diaminopimeloyl-D-alanyl-D-alanine. Undecaprenyl-diphospho-N-acetylmuramoyl-L-alanyl-D-glutamyl-meso-2,6-diaminopimeloyl-D-alanyl-D-alanine + UDP-N-acetyl-alpha-D-glucosamine <=> Undecaprenyl-diphospho-N-acetylmuramoyl-(N-acetylglucosamine)-L-alanyl-D-glutamyl-meso-2,6-diaminopimeloyl-D-alanyl-D-alanine + UDP (R05032, EC 2.4.1.227). Catalysed by UDP-N-acetylglucosamine--N-acetylmuramyl-(pentapeptide) pyrophosphoryl-undecaprenol N-acetylglucosamine transferase: murG.
  UDP-N-acetyl-3-(1-carboxyvinyl)-D-glucosamine => UDP-N-acetylmuramate. UDP-N-acetylmuramate + NADP+ <=> UDP-N-acetyl-3-(1-carboxyvinyl)-D-glucosamine + NADPH + H+ (R03192, EC 1.3.1.98). Catalysed by UDP-N-acetylmuramate dehydrogenase: murB.
  D-Alanine <=> D-Alanyl-D-alanine. ATP + 2 D-Alanine <=> ADP + Orthophosphate + D-Alanyl-D-alanine (R01150, EC 6.3.2.4). Catalysed by D-alanine-D-alanine ligase: H3309_13615.
  trans,trans-Farnesyl diphosphate => di-trans,poly-cis-Undecaprenyl diphosphate. trans,trans-Farnesyl diphosphate + 8 Isopentenyl diphosphate <=> di-trans,poly-cis-Undecaprenyl diphosphate + 8 Diphosphate (R06447, EC 2.5.1.31). Catalysed by undecaprenyl diphosphate synthase: uppS (H3309_05935).
  di-trans,poly-cis-Undecaprenyl diphosphate => di-trans,poly-cis-Undecaprenyl phosphate. di-trans,poly-cis-Undecaprenyl diphosphate + H2O <=> di-trans,poly-cis-Undecaprenyl phosphate + Orthophosphate (R05627, EC 3.6.1.27). Catalysed by undecaprenyl-diphosphatase: H3309_12885.

## Other genes on the map
  mtgA (H3309_14690): monofunctional biosynthetic peptidoglycan transglycosylase [K03814; EC 2.4.99.28]
  H3309_13160: transglycosylase domain-containing protein [K05366; EC 2.4.99.28, 3.4.16.4]
  H3309_15320: PBP1A family penicillin-binding protein [K05366; EC 2.4.99.28, 3.4.16.4]
  H3309_16185: PBP1A family penicillin-binding protein [K05366; EC 2.4.99.28, 3.4.16.4]
  H3309_13635: cell division protein FtsW [K03588; EC 2.4.99.28]
  rodA (H3309_14035): rod shape-determining protein RodA [K05837; EC 2.4.99.28]
  mrdA (H3309_14030): penicillin-binding protein 2 [K05515; EC 3.4.16.4]
  H3309_13660: penicillin-binding protein 2 [K03587; EC 3.4.16.4]
  H3309_13175: D-alanyl-D-alanine carboxypeptidase [K07258; EC 3.4.16.4]
  dacB (H3309_15725): D-alanyl-D-alanine carboxypeptidase/D-alanyl-D-alanine-endopeptidase [K07259; EC 3.4.16.4, 3.4.21.-]
